Protein translocation > endoplasmic reticulum > co-translational insertion system > SRP (signal recognition particle) receptor complex > component SR-alpha
Lupinus albus, MapMan bin assignment (PLAZA 5.0)

Identifier: 23.3.1.2.1
Parent bin: Protein translocation > endoplasmic reticulum > co-translational insertion system > SRP (signal recognition particle) receptor complex

Genes assigned to this bin (2):
- Lalb_Chr11g0072651
- Lalb_Chr13g0300841
